Organism: Selaginella moellendorffii
Source: MapMan bin assignment (PLAZA 5.0)

Genes assigned to this bin (2):
- SMO164G0142
- SMO367G0646

MapMan bin: Protein modification > phosphorylation > protein serine/threonine phosphatase superfamily > PPM/PP2C Mn/Mg-dependent phosphatase families > clade H phosphatase
Identifier: 18.4.25.2.8
Parent bin: Protein modification > phosphorylation > protein serine/threonine phosphatase superfamily > PPM/PP2C Mn/Mg-dependent phosphatase families
